Organism: Xenorhabdus stockiae. Proteins placed by automatic annotation (unreviewed entries).

Sub-pathway: lipid IV(A) from (3R)-3-hydroxytetradecanoyl-[acyl-carrier-protein] and UDP-N-acetyl-alpha-D-glucosamine
Step 1 of 6: acyl-[acyl-carrier-protein]--UDP-N-acetylglucosamine O-acyltransferase (EC 2.3.1.129). Genes: lpxA (Xsto_01168, A0A2D0KTA2)
  a (3R)-hydroxyacyl-[ACP] + UDP-N-acetyl-alpha-D-glucosamine = a UDP-3-O-[(3R)-3-hydroxyacyl]-N-acetyl-alpha-D-glucosamine + holo-[ACP] [RHEA:67812]
Step 2 of 6: UDP-3-O-acyl-N-acetylglucosamine deacetylase (EC 3.5.1.108). Genes: lpxC (Xsto_02330, A0A2D0KP15)
  a UDP-3-O-[(3R)-3-hydroxyacyl]-N-acetyl-alpha-D-glucosamine + H2O = a UDP-3-O-[(3R)-3-hydroxyacyl]-alpha-D-glucosamine + acetate [RHEA:67816]
Step 3 of 6: UDP-3-O-(3-hydroxymyristoyl)glucosamine N-acyltransferase (EC 2.3.1.191). Genes: lpxD (Xsto_01166, A0A2D0KT00)
  a UDP-3-O-[(3R)-3-hydroxyacyl]-alpha-D-glucosamine + a (3R)-hydroxyacyl-[ACP] = a UDP-2-N,3-O-bis[(3R)-3-hydroxyacyl]-alpha-D-glucosamine + holo-[ACP] + H(+) [RHEA:53836]
  UDP-3-O-[(3R)-3-hydroxytetradecanoyl]-alpha-D-glucosamine + (3R)-hydroxytetradecanoyl-[ACP] = UDP-2-N,3-O-bis[(3R)-3-hydroxytetradecanoyl]-alpha-D-glucosamine + holo-[ACP] + H(+) [RHEA:17817]
Step 4 of 6: UDP-2,3-diacylglucosamine diphosphatase (EC 3.6.1.54). Genes: lpxH (Xsto_00399, A0A2D0KWB5)
  UDP-2-N,3-O-bis[(3R)-3-hydroxytetradecanoyl]-alpha-D-glucosamine + H2O = 2-N,3-O-bis[(3R)-3-hydroxytetradecanoyl]-alpha-D-glucosaminyl 1-phosphate + UMP + 2 H(+) [RHEA:25213]
Step 5 of 6: lipid-A-disaccharide synthase (EC 2.4.1.182). Genes: lpxB (Xsto_01169, A0A2D0KSW9)
  a lipid X + a UDP-2-N,3-O-bis[(3R)-3-hydroxyacyl]-alpha-D-glucosamine = a lipid A disaccharide + UDP + H(+) [RHEA:67828]
  2-N,3-O-bis[(3R)-3-hydroxytetradecanoyl]-alpha-D-glucosaminyl 1-phosphate + UDP-2-N,3-O-bis[(3R)-3-hydroxytetradecanoyl]-alpha-D-glucosamine = lipid A disaccharide (E. coli) + UDP + H(+) [RHEA:22668]
Step 6 of 6: tetraacyldisaccharide 4'-kinase (EC 2.7.1.130). Genes: lpxK (Xsto_00539, A0A2D0KVK5)
  a lipid A disaccharide + ATP = a lipid IVA + ADP + H(+) [RHEA:67840]

Pathway: lipid IV(A) biosynthesis (glycolipid biosynthesis) in Xenorhabdus stockiae.
